Organism: Gluconacetobacter liquefaciens. Proteins placed by automatic annotation (unreviewed entries).

Sub-pathway: (R)-pantoate from 3-methyl-2-oxobutanoate
Step 1 of 2: 3-methyl-2-oxobutanoate hydroxymethyltransferase (EC 2.1.2.11). Genes: panB (C7453_10521, A0A370G4V4)
  (6R)-5,10-methylene-5,6,7,8-tetrahydrofolate + 3-methyl-2-oxobutanoate + H2O = 2-dehydropantoate + (6S)-5,6,7,8-tetrahydrofolate [RHEA:11824]

Sub-pathway: (R)-pantothenate from (R)-pantoate and beta-alanine
Step 1 of 1: pantoate--beta-alanine ligase (AMP-forming) (EC 6.3.2.1). Genes: panC (C7453_11520, A0A370G051)
  (R)-pantoate + beta-alanine + ATP = (R)-pantothenate + AMP + diphosphate + H(+) [RHEA:10912]

Pathway: (R)-pantothenate biosynthesis (cofactor biosynthesis) in Gluconacetobacter liquefaciens.
